A KEGG organism pathway
Organism: Xenorhabdus bovienii CS03 (Prokaryotes > Bacteria > Enterobacteria > Xenorhabdus)
Genes are placed on KEGG's reference pathway by orthology. The organism may not use every step.

[Reactions]
  Gangliotriaosylceramide-II3 sulfate => Lactosylceramide sulfate. Gangliotriaosylceramide-II3 sulfate + H2O <=> Lactosylceramide sulfate + N-Acetyl-D-galactosamine (R12963, EC 3.2.1.52). Catalysed by hexosaminidase: hexA (XBW1_1008), XBW1_3546.
  Globoside => alpha-D-Galactosyl-(1->4)-beta-D-galactosyl-(1->4)-beta-D-glucosyl-(1<->1)-ceramide. alpha-D-Galactosyl-(1->4)-beta-D-galactosyl-(1->4)-beta-D-glucosyl-(1<->1)-ceramide + N-Acetyl-D-galactosamine <=> Globoside + H2O (R04184, EC 3.2.1.52). Catalysed by hexosaminidase: hexA, XBW1_3546.
  N-Acetyl-D-galactosaminyl-(N-acetylneuraminyl)-D-galactosyl-D-glucosylceramide => GM3. N-Acetyl-D-galactosaminyl-(N-acetylneuraminyl)-D-galactosyl-D-glucosylceramide + H2O <=> GM3 + N-Acetyl-D-galactosamine (R04586, EC 3.2.1.52). Catalysed by hexosaminidase: hexA, XBW1_3546.
  GA2 => Lactosylceramide. GA2 + H2O <=> Lactosylceramide + N-Acetyl-D-galactosamine (R03492, EC 3.2.1.52). Catalysed by hexosaminidase: hexA, XBW1_3546.

[Compounds on the reference map, across all species]
L-Serine; Palmitoyl-CoA; N-Acylsphingosine; Sphingosine; Ethanolamine phosphate; Sphingomyelin; Sphinganine; Sphinganine 1-phosphate; Glucosylceramide; Lactosylceramide; Psychosine; Galactosylceramide; 3-Dehydrosphinganine; Ceramide 1-phosphate; D-Glucosylsphingosine; Globoside; Lactosylceramide sulfate; Sphingosyl-phosphocholine; GM3; alpha-D-Galactosyl-(1->4)-beta-D-galactosyl-(1->4)-beta-D-glucosyl-(1<->1)-ceramide; N-Acetyl-D-galactosaminyl-(N-acetylneuraminyl)-D-galactosyl-D-glucosylceramide; D-Galactosyl-N-acetyl-D-galactosaminyl-(N-acetylneuraminyl)-D-galactosyl-D-glucosylceramide; Ceramide 2-aminoethylphosphonate; Ceramide phosphoethanolamine; Sphingosine 1-phosphate; Sulfatide; Digalactosylceramide; Digalactosylceramide sulfate; GM4; GA2; GA1; Dihydroceramide; Phytosphingosine; Phytoceramide; Gangliotriaosylceramide-II3 sulfate

The pathway described above: Sphingolipid metabolism - Xenorhabdus bovienii CS03
KEGG pathway xbv00600
Class: Metabolism > Lipid metabolism

[Related pathways]
  Glycine, serine and threonine metabolism
